# Vesicle trafficking > endomembrane trafficking > ESCRT (Endosomal Sorting Complex Required for Transport) complexes > ESCRT-I complex

Organism: Galdieria sulphuraria
Source: MapMan bin assignment (Mercator4 X4, Ensembl Plants 39)

Vesicle trafficking > endomembrane trafficking > ESCRT (Endosomal Sorting Complex Required for Transport) complexes > ESCRT-I complex > VPS28 component (1):
Gasu_26440

Identifier: 22.6.4.1
Parent bin: Vesicle trafficking > endomembrane trafficking > ESCRT (Endosomal Sorting Complex Required for Transport) complexes
Child terms with annotated genes: Vesicle trafficking > endomembrane trafficking > ESCRT (Endosomal Sorting Complex Required for Transport) complexes > ESCRT-I complex > VPS28 component (1)
